Organism: Streptomyces vietnamensis. Proteins placed by automatic annotation (unreviewed entries).

Sub-pathway: dUMP from dCTP
Step 1 of 1: dCTP deaminase (dUMP-forming) (EC 3.5.4.30). Genes: dcd (SVTN_17820, A0A0B5I8I6)
  dCTP + 2 H2O = dUMP + NH4(+) + diphosphate [RHEA:19205]

Sub-pathway: dUMP from dCTP (dUTP route)
Step 2 of 2: dUTP diphosphatase (EC 3.6.1.23). Genes: dut (SVTN_28350, A0A0B5INL9)
  dUTP + H2O = dUMP + diphosphate + H(+) [RHEA:10248]

Pathway: dUMP biosynthesis (pyrimidine metabolism) in Streptomyces vietnamensis.
